Pentose phosphate pathway in Rhabdornis inornatus

Class: Carbohydrate degradation. Proteins placed by automatic annotation (unreviewed entries).

Sub-pathway: D-ribose 5-phosphate from D-ribulose 5-phosphate (non-oxidative stage)
Step 1 of 1: ribose-5-phosphate isomerase (EC 5.3.1.6). Genes: Rpia (RHAINO_R13980, A0A7K9KT33)
  aldehydo-D-ribose 5-phosphate = D-ribulose 5-phosphate [RHEA:14657]

Sub-pathway: D-glyceraldehyde 3-phosphate and beta-D-fructose 6-phosphate from D-ribose 5-phosphate and D-xylulose 5-phosphate (non-oxidative stage)
Step 2 of 3: transaldolase (EC 2.2.1.2). Genes: Taldo1 (RHAINO_R09878, A0A7K9LTI1)
  D-sedoheptulose 7-phosphate + D-glyceraldehyde 3-phosphate = D-erythrose 4-phosphate + beta-D-fructose 6-phosphate [RHEA:17053]

Sub-pathway: D-ribulose 5-phosphate from D-glucose 6-phosphate (oxidative stage)
Step 3 of 3: phosphogluconate dehydrogenase (NADP(+)-dependent, decarboxylating) (EC 1.1.1.44). Genes: Pgd (RHAINO_R00485, A0A7K9LCB7)
  6-phospho-D-gluconate + NADP(+) = D-ribulose 5-phosphate + CO2 + NADPH [RHEA:10116]

Not placed at a step:
Other members. Genes: H6pd (RHAINO_R04430, A0A7K9KPX9)
